EMBL GEMs Tranquillimonas alkanivorans DSM 19547: Lysine biosynthesis
Organism: Tranquillimonas alkanivorans DSM 19547
3 reactions and 2 genes.
The model file names no subsystems; reactions are grouped by the subsystem or pathway that their identifiers have in BiGG, VMH, KEGG or MetaCyc, so a group may be only a fragment of its pathway.

reaction | equation | compartment | EC | gene rule | PMID
THPAT: L-2,3,4,5-tetrahydrodipicolinate N2-acetyltransferase | Acetyl-CoA + H2O + 2,3,4,5-Tetrahydrodipicolinate => CoA + N-Acetyl-L-2-amino-6-oxopimelate | cytosol | 2.3.1.89 | WP_093423746.1 | -
ADAPAT: E N-acetyl-L,L-diaminopimelate aminotransferase | L-Glutamate + N-Acetyl-L-2-amino-6-oxopimelate <=> 2-Oxoglutarate + N6-Acetyl-LL-2,6-diaminoheptanedioate | cytosol | 2.6.1.- | WP_093423754.1 | -
DAPDA: N-acetyl-L,L-diaminopimelate deacetylase | H2O + N6-Acetyl-LL-2,6-diaminoheptanedioate <=> LL-2,6-Diaminoheptanedioate + Acetate | cytosol | 3.5.1.47 | - | -